Organism: Solanum lycopersicum
Source: MapMan bin assignment (MapMan store resource 539)

Genes assigned to this bin (2):
- LOC101246286 (triosephosphate isomerase, chloroplastic)
- Solyc10g054870

MapMan bin: Carbohydrate metabolism > plastidial glycolysis > triosephosphate isomerase
Identifier: 3.12.3
Parent bin: Carbohydrate metabolism > plastidial glycolysis
